One subsystem of AGORA2 Clostridium celatum DSM 1785, a genome-scale metabolic model of Clostridium celatum DSM 1785, version 2.01: 14 reactions and 16 genes.

1. ATP phosphoribosyltransferase, EC 2.4.2.17
   ATP + 5-Phospho-alpha-D-ribose 1-diphosphate => Diphosphate + 1-(5-Phosphoribosyl)-ATP  (cytosol)
   Genes: 545697.3.2522_2.peg or 545697.3.2523_1.peg
   MetaNetX MNXR68424

2. phosphoribosyl-ATP pyrophosphatase, EC 3.6.1.31
   H2O + 1-(5-Phosphoribosyl)-ATP => H+ + Diphosphate + 1-(5-Phosphoribosyl)-AMP  (cytosol)
   Genes: 545697.3.2531_4.peg
   MetaNetX MNXR4426

3. phosphoribosyl-AMP cyclohydrolase, EC 3.5.4.19
   H2O + 1-(5-Phosphoribosyl)-AMP => 1-(5-Phosphoribosyl)-5-[(5-phosphoribosylamino)methylideneamino]imidazole-4-carboxamide  (cytosol)
   Genes: 545697.3.2530_5.peg
   MetaNetX MNXR4424

4. 1-(5-phosphoribosyl)-5-[(5-phosphoribosylamino)methylideneamino)imidazole-4-carboxamide isomerase, EC 5.3.1.16
   1-(5-Phosphoribosyl)-5-[(5-phosphoribosylamino)methylideneamino]imidazole-4-carboxamide <=> 5-[(5-phospho-1-deoxyribulos-1-ylamino)methylideneamino]-1-(5-phosphoribosyl)imidazole-4-carboxamide  (cytosol)
   Genes: 545697.3.2528_6.peg
   MetaNetX MNXR4439

5. Imidazole-glycerol-3-phosphate synthase, EC 2.4.2.-
   L-glutamine + 5-[(5-phospho-1-deoxyribulos-1-ylamino)methylideneamino]-1-(5-phosphoribosyl)imidazole-4-carboxamide => 5-Amino-1-(5-Phospho-D-ribosyl)imidazole-4-carboxamide + D-erythro-1-(Imidazol-4-yl)glycerol 3-phosphate + L-glutamate + H+  (cytosol)
   Genes: 545697.3.2527_7.peg
   MetaNetX MNXR31741

6. imidazoleglycerol-phosphate dehydratase, EC 4.2.1.19
   D-erythro-1-(Imidazol-4-yl)glycerol 3-phosphate => H2O + 3-(Imidazol-4-yl)-2-oxopropyl phosphate  (cytosol)
   Genes: 545697.3.2526_8.peg
   MetaNetX MNXR3090

7. Histidinol-phosphate aminotransferase (EC 2.6.1.9)
   2-Oxoglutarate + L-Histidinol phosphate <=> L-glutamate + 3-(Imidazol-4-yl)-2-oxopropyl phosphate  (cytosol)
   Genes: 545697.3.2525_9.peg
   MetaNetX MNXR31722

8. histidinol-phosphatase, EC 3.1.3.15
   H2O + L-Histidinol phosphate => L-Histidinol + phosphate  (cytosol)
   Genes: 545697.3.1844_11.peg or 545697.3.3200_11.peg
   MetaNetX MNXR2969

9. histidinol dehydrogenase, EC 1.1.1.23
   H2O + L-Histidinol + 2 NAD+ => 3 H+ + L-histidine + 2 NADH  (cytosol)
   Genes: 545697.3.2524_15.peg
   MetaNetX MNXR2968

10. L-histidinol:NAD+ oxidoreductase
   L-Histidinol + NAD+ <=> H+ + L-Histidinal + NADH  (cytosol)
   Genes: ((g.32222.CDS.2561)) or ((g.32222.CDS.2561))
   MetaNetX MNXR58251

11. L-histidinal:NAD+ oxidoreductase
   H2O + L-Histidinal + NAD+ => 2 H+ + L-histidine + NADH  (cytosol)
   Genes: ((g.32222.CDS.2561)) or ((g.32222.CDS.2561))
   MetaNetX MNXR59227

12. Imidazole Acetaldeyde Dehydrogenase, EC 1.2.1.3
   H2O + imidazole-4-acetaldehyde + NAD+ => 2 H+ + imidazol-4-ylacetate + NADH  (cytosol)
   Genes: g.32222.CDS.462 or g.32222.CDS.607
   Rhea 31062; KEGG R04065; MetaNetX MNXR95745

13. Imidazolonepropionase, EC 3.5.2.7
   4-Imidazolone-5-propanoate + H2O => N-Formimidoyl-L-glutamate + H+  (cytosol)
   Genes: g.32222.CDS.2219
   Rhea 23663; KEGG R02288; MetaNetX MNXR100896

14. formimidoylglutamase, EC 3.5.3.8
   N-Formimidoyl-L-glutamate + H2O + H+ => Formamide + L-glutamate  (cytosol)
   Genes: g.32222.CDS.1783
   MetaNetX MNXR33152

Subsystem: Histidine metabolism